A KEGG organism pathway
Organism: Immundisolibacter cernigliae (Prokaryotes > Bacteria > other Gammaproteobacteria > Immundisolibacter)
The steps and any description are KEGG's general ones. This genome's genes are matched to them by orthology.

Reaction sequence 1
(1) Oxaloacetate => Phosphoenolpyruvate. GTP + Oxaloacetate <=> GDP + Phosphoenolpyruvate + CO2 (R00431, EC 4.1.1.32). Catalysed by phosphoenolpyruvate carboxykinase (GTP): PG2T_12485. Alternatively: ITP + Oxaloacetate <=> IDP + Phosphoenolpyruvate + CO2 (R00726, EC 4.1.1.32). Catalysed by phosphoenolpyruvate carboxykinase (GTP): PG2T_12485.
(2) Phosphoenolpyruvate <=> 2-Phospho-D-glycerate. 2-Phospho-D-glycerate <=> Phosphoenolpyruvate + H2O (R00658, EC 4.2.1.11). Catalysed by enolase 1/2/3: eno (PG2T_01940).
(3) 2-Phospho-D-glycerate <=> 3-Phospho-D-glycerate (R01518, EC 5.4.2.11). Catalysed by 2,3-bisphosphoglycerate-dependent phosphoglycerate mutase: PG2T_02450.
(4) 3-Phospho-D-glycerate <=> 3-Phospho-D-glyceroyl phosphate. ATP + 3-Phospho-D-glycerate <=> ADP + 3-Phospho-D-glyceroyl phosphate (R01512, EC 2.7.2.3). Catalysed by phosphoglycerate kinase: PG2T_14790.
(5) 3-Phospho-D-glyceroyl phosphate <=> D-Glyceraldehyde 3-phosphate. D-Glyceraldehyde 3-phosphate + Orthophosphate + NAD+ <=> 3-Phospho-D-glyceroyl phosphate + NADH + H+ (R01061, EC 1.2.1.12, 1.2.1.59). Catalysed by glyceraldehyde 3-phosphate dehydrogenase (phosphorylating): gapA (PG2T_14785); glyceraldehyde-3-phosphate dehydrogenase (NAD(P)+) (phosphorylating): PG2T_06825. Alternatively: D-Glyceraldehyde 3-phosphate + Orthophosphate + NADP+ <=> 3-Phospho-D-glyceroyl phosphate + NADPH + H+ (R01063, EC 1.2.1.59). Catalysed by glyceraldehyde-3-phosphate dehydrogenase (NAD(P)+) (phosphorylating): PG2T_06825.
(6) D-Glyceraldehyde 3-phosphate <=> Glycerone phosphate (R01015, EC 5.3.1.1). Catalysed by triosephosphate isomerase (TIM): PG2T_03330.
(7) Glycerone phosphate + D-Glyceraldehyde 3-phosphate <=> D-Fructose 1,6-bisphosphate. D-Fructose 1,6-bisphosphate <=> Glycerone phosphate + D-Glyceraldehyde 3-phosphate (R01068, EC 4.1.2.13). Catalysed by fructose-bisphosphate aldolase, class I: PG2T_04750.
(8) D-Fructose 1,6-bisphosphate => D-Fructose 6-phosphate. D-Fructose 1,6-bisphosphate + H2O <=> D-Fructose 6-phosphate + Orthophosphate (R00762, EC 3.1.3.11). Catalysed by fructose-1,6-bisphosphatase I: PG2T_11545.

Reaction sequence 2
(1) Pyruvate + Thiamin diphosphate => 2-(alpha-Hydroxyethyl)thiamine diphosphate. Pyruvate + Thiamin diphosphate <=> 2-(alpha-Hydroxyethyl)thiamine diphosphate + CO2 (R00014, EC 1.2.4.1). Catalysed by pyruvate dehydrogenase E1 component subunit alpha: PG2T_00510, PG2T_04880; pyruvate dehydrogenase E1 component subunit beta: PG2T_00515, PG2T_04875; pyruvate dehydrogenase E1 component: aceE (PG2T_11985).
(2) 2-(alpha-Hydroxyethyl)thiamine diphosphate + Enzyme N6-(lipoyl)lysine <=> [Dihydrolipoyllysine-residue acetyltransferase] S-acetyldihydrolipoyllysine + Thiamin diphosphate (R03270, EC 1.2.4.1). Catalysed by pyruvate dehydrogenase E1 component subunit alpha: PG2T_00510, PG2T_04880; pyruvate dehydrogenase E1 component subunit beta: PG2T_00515, PG2T_04875; pyruvate dehydrogenase E1 component: aceE.
(3) [Dihydrolipoyllysine-residue acetyltransferase] S-acetyldihydrolipoyllysine <=> Acetyl-CoA + Enzyme N6-(dihydrolipoyl)lysine. Acetyl-CoA + Enzyme N6-(dihydrolipoyl)lysine <=> CoA + [Dihydrolipoyllysine-residue acetyltransferase] S-acetyldihydrolipoyllysine (R02569, EC 2.3.1.12). Catalysed by pyruvate dehydrogenase E2 component (dihydrolipoyllysine-residue acetyltransferase): PG2T_00520, PG2T_03230, PG2T_04870, PG2T_11980.
  Alternative to steps 1-3: Pyruvate => Acetyl-CoA. Pyruvate + CoA + NAD+ <=> Acetyl-CoA + CO2 + NADH + H+ (R00209, EC 1.2.1.104). Catalysed by pyruvate dehydrogenase E1 component subunit alpha: PG2T_00510, PG2T_04880; pyruvate dehydrogenase E1 component subunit beta: PG2T_00515, PG2T_04875; pyruvate dehydrogenase E1 component: aceE; dihydrolipoyl dehydrogenase: PG2T_11975, PG2T_12515; pyruvate dehydrogenase E2 component (dihydrolipoyllysine-residue acetyltransferase): PG2T_00520, PG2T_03230, PG2T_04870, PG2T_11980. Alternatively: 2 Reduced ferredoxin + Acetyl-CoA + CO2 + 2 H+ <=> 2 Oxidized ferredoxin + Pyruvate + CoA (R01196, EC 1.2.7.1, 1.2.7.11). Catalysed by 2-oxoglutarate/2-oxoacid ferredoxin oxidoreductase subunit alpha: PG2T_14330; 2-oxoglutarate/2-oxoacid ferredoxin oxidoreductase subunit beta: PG2T_14325; pyruvate-ferredoxin/flavodoxin oxidoreductase: PG2T_06910. Alternatively: Pyruvate + CoA + Oxidized flavodoxin <=> Acetyl-CoA + CO2 + Reduced flavodoxin (R10866, EC 1.2.8.1). Catalysed by pyruvate-ferredoxin/flavodoxin oxidoreductase: PG2T_06910.
(4) Enzyme N6-(dihydrolipoyl)lysine <=> Enzyme N6-(lipoyl)lysine. Enzyme N6-(dihydrolipoyl)lysine + NAD+ <=> Enzyme N6-(lipoyl)lysine + NADH + H+ (R07618, EC 1.8.1.4). Catalysed by dihydrolipoyl dehydrogenase: PG2T_11975, PG2T_12515.

Reaction sequence 3 (genes listed for only part of it)
(1) alpha-D-Glucose => alpha-D-Glucose 6-phosphate. ATP + alpha-D-Glucose <=> ADP + alpha-D-Glucose 6-phosphate (R01786, EC 2.7.1.2). Catalysed by glucokinase: PG2T_13150.
(2) alpha-D-Glucose 6-phosphate <=> D-Fructose 6-phosphate (R13199, EC 5.3.1.9). Catalysed by glucose-6-phosphate isomerase: PG2T_07795.
(3) D-Fructose 6-phosphate => D-Fructose 1,6-bisphosphate. Reaction R00756 or R05805. No gene is listed for this step.
(4) D-Fructose 1,6-bisphosphate <=> Glycerone phosphate + D-Glyceraldehyde 3-phosphate. Reaction R01068 (PG2T_04750), as in step 7 of reaction sequence 1.
(5) Glycerone phosphate <=> D-Glyceraldehyde 3-phosphate. Reaction R01015 (PG2T_03330), as in step 6 of reaction sequence 1.
(6) D-Glyceraldehyde 3-phosphate <=> 3-Phospho-D-glyceroyl phosphate. Reaction R01061 (gapA, PG2T_06825), as in step 5 of reaction sequence 1. Alternatively: Reaction R01063 (PG2T_06825), as in step 5 of reaction sequence 1.
(7) 3-Phospho-D-glyceroyl phosphate <=> 3-Phospho-D-glycerate. Reaction R01512 (PG2T_14790), as in step 4 of reaction sequence 1.
(8) 3-Phospho-D-glycerate <=> 2-Phospho-D-glycerate. Reaction R01518 (PG2T_02450), as in step 3 of reaction sequence 1.
(9) 2-Phospho-D-glycerate <=> Phosphoenolpyruvate. Reaction R00658 (eno), as in step 2 of reaction sequence 1.
(10) Phosphoenolpyruvate => Pyruvate. ATP + Pyruvate <=> ADP + Phosphoenolpyruvate (R00200, EC 2.7.1.40). Catalysed by pyruvate kinase: PG2T_02445, PG2T_09360.

Further reactions
  beta-D-Glucose => beta-D-Glucose 6-phosphate. ATP + beta-D-Glucose <=> ADP + beta-D-Glucose 6-phosphate (R01600, EC 2.7.1.2). Catalysed by glucokinase: PG2T_13150.
  alpha-D-Glucose 6-phosphate <=> beta-D-Glucose 6-phosphate (R02739, EC 5.3.1.9). Catalysed by glucose-6-phosphate isomerase: PG2T_07795.
  alpha-D-Glucose 6-phosphate <=> beta-D-Fructose 6-phosphate (R02740, EC 5.3.1.9). Catalysed by glucose-6-phosphate isomerase: PG2T_07795.
  Pyruvate <=> Phosphoenolpyruvate. ATP + Pyruvate + H2O <=> AMP + Phosphoenolpyruvate + Orthophosphate (R00199, EC 2.7.9.2). Catalysed by pyruvate, water dikinase: PG2T_01575, PG2T_06820.
  Acetyl-CoA => Acetate. ATP + Acetate + CoA <=> ADP + Acetyl-CoA + Orthophosphate (R00229, EC 6.2.1.13). Catalysed by acetate---CoA ligase (ADP-forming): PG2T_09110.
  Acetate => Acetyl-CoA. ATP + Acetate + CoA <=> AMP + Diphosphate + Acetyl-CoA (R00235, EC 6.2.1.1). Catalysed by acetyl-CoA synthetase: PG2T_02460, PG2T_04885.
  Acetaldehyde <=> Acetate. Acetaldehyde + NAD+ + H2O <=> Acetate + NADH + H+ (R00710, EC 1.2.1.3). Catalysed by aldehyde dehydrogenase (NAD+): PG2T_01975, PG2T_12605.
  Acetaldehyde <=> Acetate. Acetaldehyde + NADP+ + H2O <=> Acetate + NADPH + H+ (R00711, EC 1.2.1.-). Catalysed by aldehyde dehydrogenase: PG2T_07230, PG2T_10750.
  Ethanol <=> Acetaldehyde. Ethanol + NAD+ <=> Acetaldehyde + NADH + H+ (R00754, EC 1.1.1.1). Catalysed by S-(hydroxymethyl)glutathione dehydrogenase / alcohol dehydrogenase: PG2T_03105; alcohol dehydrogenase, propanol-preferring: PG2T_13790.
  D-Glucose 1-phosphate <=> alpha-D-Glucose 6-phosphate (R00959, EC 5.4.2.2). Catalysed by phosphoglucomutase: PG2T_12720; phosphomannomutase / phosphoglucomutase: PG2T_08055.
  Ethanol <=> Acetaldehyde. Ethanol + 2 Ferricytochrome c <=> 2 Ferrocytochrome c + Acetaldehyde + 2 H+ (R05198, EC 1.1.2.8). Catalysed by alcohol dehydrogenase (cytochrome c): PG2T_03440.

The pathway described above: Glycolysis / Gluconeogenesis - Immundisolibacter cernigliae
KEGG pathway gbi00010
Class: Metabolism > Carbohydrate metabolism

Modules complete in this genome
  Glycolysis, core module involving three-carbon compounds (M00002)
  Gluconeogenesis, oxaloacetate => fructose-6P (M00003)
  Pyruvate oxidation, pyruvate => acetyl-CoA (M00307)
